# AALP_AA8G049300 targets

Organism: Arabis alpina
Source: PlantRegMap
Method: promoter scan with the factor's binding motif, no further support

Genes with the motif in their promoter (1389):
AALP_AA1G003400, AALP_AA1G009200, AALP_AA1G009400, AALP_AA1G009500, AALP_AA1G011000, AALP_AA1G011100, AALP_AA1G015400, AALP_AA1G015500, AALP_AA1G018000, AALP_AA1G019800, AALP_AA1G019900, AALP_AA1G022800, AALP_AA1G024300, AALP_AA1G027500, AALP_AA1G028000, AALP_AA1G028100, AALP_AA1G028300, AALP_AA1G030400, AALP_AA1G031600, AALP_AA1G035700, AALP_AA1G036300, AALP_AA1G037500, AALP_AA1G042800, AALP_AA1G043800, AALP_AA1G047200,
AALP_AA1G051400, AALP_AA1G051900, AALP_AA1G055900, AALP_AA1G057400, AALP_AA1G058000, AALP_AA1G063400, AALP_AA1G063500, AALP_AA1G063600, AALP_AA1G064300, AALP_AA1G065300, AALP_AA1G068300, AALP_AA1G068400, AALP_AA1G068800, AALP_AA1G071100, AALP_AA1G085800, AALP_AA1G087900, AALP_AA1G090300, AALP_AA1G095100, AALP_AA1G098100, AALP_AA1G098200, AALP_AA1G101900, AALP_AA1G106400, AALP_AA1G111600, AALP_AA1G114500, AALP_AA1G119600,
AALP_AA1G126200, AALP_AA1G132200, AALP_AA1G135000, AALP_AA1G135500, AALP_AA1G137000, AALP_AA1G137100, AALP_AA1G142300, AALP_AA1G146400, AALP_AA1G147400, AALP_AA1G147900, AALP_AA1G149400, AALP_AA1G152600, AALP_AA1G154900, AALP_AA1G157100, AALP_AA1G158500, AALP_AA1G162000, AALP_AA1G162600, AALP_AA1G166400, AALP_AA1G168600, AALP_AA1G170100, AALP_AA1G177700, AALP_AA1G181200, AALP_AA1G183800, AALP_AA1G187500, AALP_AA1G187800,
AALP_AA1G189900, AALP_AA1G192100, AALP_AA1G194100, AALP_AA1G198400, AALP_AA1G198500, AALP_AA1G199400, AALP_AA1G202100, AALP_AA1G206200, AALP_AA1G206500, AALP_AA1G206800, AALP_AA1G207300, AALP_AA1G209300, AALP_AA1G218600, AALP_AA1G218700, AALP_AA1G221700, AALP_AA1G222200, AALP_AA1G223000, AALP_AA1G225100, AALP_AA1G230300, AALP_AA1G236500, AALP_AA1G237100, AALP_AA1G242700, AALP_AA1G249000, AALP_AA1G249300, AALP_AA1G254600,
AALP_AA1G254800, AALP_AA1G256500, AALP_AA1G258800, AALP_AA1G260800, AALP_AA1G262500, AALP_AA1G264100, AALP_AA1G265500, AALP_AA1G266600, AALP_AA1G267000, AALP_AA1G269000, AALP_AA1G270700, AALP_AA1G271200, AALP_AA1G276000, AALP_AA1G280200, AALP_AA1G282600, AALP_AA1G284700, AALP_AA1G287200, AALP_AA1G292600, AALP_AA1G293400, AALP_AA1G293700, AALP_AA1G295500, AALP_AA1G295600, AALP_AA1G301200, AALP_AA1G307200, AALP_AA1G310300,
AALP_AA1G310800, AALP_AA1G312900, AALP_AA1G314700, AALP_AA1G317600, AALP_AA1G318400, AALP_AA1G319100, AALP_AA1G319600, AALP_AA1G322700, AALP_AA1G323700, AALP_AA1G324300, AALP_AA1G325200, AALP_AA1G326200, AALP_AA1G326700, AALP_AA1G327900, AALP_AA1G328200, AALP_AA1G329200, AALP_AA1G333600, AALP_AA1G340100, AALP_AA1G340300, AALP_AA1G342000, AALP_AA1G342100, AALP_AA1G342800, AALP_AA1G346800, AALP_AA1G347900, AALP_AA2G006300,
AALP_AA2G011100, AALP_AA2G013300, AALP_AA2G013400, AALP_AA2G020700, AALP_AA2G025400, AALP_AA2G029300, AALP_AA2G032000, AALP_AA2G033600, AALP_AA2G033700, AALP_AA2G036900, AALP_AA2G039800, AALP_AA2G040500, AALP_AA2G045200, AALP_AA2G047600, AALP_AA2G047700, AALP_AA2G048500, AALP_AA2G049200, AALP_AA2G054900, AALP_AA2G057400, AALP_AA2G057800, AALP_AA2G058100, AALP_AA2G064400, AALP_AA2G064800, AALP_AA2G065600, AALP_AA2G071900,
AALP_AA2G072500, AALP_AA2G074800, AALP_AA2G078500, AALP_AA2G078600, AALP_AA2G079200, AALP_AA2G081800, AALP_AA2G083600, AALP_AA2G083900, AALP_AA2G086300, AALP_AA2G087600, AALP_AA2G090400, AALP_AA2G090900, AALP_AA2G091300, AALP_AA2G092400, AALP_AA2G092500, AALP_AA2G092600, AALP_AA2G095200, AALP_AA2G097400, AALP_AA2G101600, AALP_AA2G104700, AALP_AA2G110200, AALP_AA2G110600, AALP_AA2G110700, AALP_AA2G113600, AALP_AA2G113800,
AALP_AA2G114000, AALP_AA2G114600, AALP_AA2G114700, AALP_AA2G116800, AALP_AA2G121600, AALP_AA2G123300, AALP_AA2G124300, AALP_AA2G124600, AALP_AA2G126100, AALP_AA2G130100, AALP_AA2G130600, AALP_AA2G130800, AALP_AA2G131400, AALP_AA2G133900, AALP_AA2G136400, AALP_AA2G137700, AALP_AA2G139600, AALP_AA2G145200, AALP_AA2G145300, AALP_AA2G146200, AALP_AA2G146400, AALP_AA2G147800, AALP_AA2G153100, AALP_AA2G156000, AALP_AA2G157400,
AALP_AA2G157500, AALP_AA2G159400, AALP_AA2G162200, AALP_AA2G168700, AALP_AA2G169800, AALP_AA2G170000, AALP_AA2G171000, AALP_AA2G172400, AALP_AA2G176800, AALP_AA2G177500, AALP_AA2G181300, AALP_AA2G181800, AALP_AA2G181900, AALP_AA2G184200, AALP_AA2G187100, AALP_AA2G187600, AALP_AA2G188600, AALP_AA2G193100, AALP_AA2G195200, AALP_AA2G201200, AALP_AA2G206500, AALP_AA2G206600, AALP_AA2G207200, AALP_AA2G207500, AALP_AA2G208300,
AALP_AA2G213900, AALP_AA2G215900, AALP_AA2G216800, AALP_AA2G220700, AALP_AA2G221100, AALP_AA2G221600, AALP_AA2G223900, AALP_AA2G224000, AALP_AA2G224600, AALP_AA2G228400, AALP_AA2G229600, AALP_AA2G230500, AALP_AA2G233400, AALP_AA2G234000, AALP_AA2G234300, AALP_AA2G234400, AALP_AA2G235800, AALP_AA2G242300, AALP_AA2G243000, AALP_AA2G244900, AALP_AA2G251000, AALP_AA2G252900, AALP_AA2G254100, AALP_AA2G254600, AALP_AA2G254900,
AALP_AA2G255000, AALP_AA2G259600, AALP_AA3G001300, AALP_AA3G016300, AALP_AA3G016600, AALP_AA3G018100, AALP_AA3G024800, AALP_AA3G025900, AALP_AA3G027900, AALP_AA3G029700, AALP_AA3G031100, AALP_AA3G037300, AALP_AA3G038200, AALP_AA3G043300, AALP_AA3G043800, AALP_AA3G046700, AALP_AA3G047800, AALP_AA3G050700, AALP_AA3G057700, AALP_AA3G058400, AALP_AA3G062000, AALP_AA3G062500, AALP_AA3G065600, AALP_AA3G065700, AALP_AA3G069400,
AALP_AA3G069700, AALP_AA3G070100, AALP_AA3G074900, AALP_AA3G087300, AALP_AA3G097300, AALP_AA3G098000, AALP_AA3G100500, AALP_AA3G100600, AALP_AA3G102700, AALP_AA3G108300, AALP_AA3G109500, AALP_AA3G113600, AALP_AA3G115100, AALP_AA3G117000, AALP_AA3G119300, AALP_AA3G119700, AALP_AA3G127700, AALP_AA3G128900, AALP_AA3G135800, AALP_AA3G142300, AALP_AA3G143500, AALP_AA3G143600, AALP_AA3G145700, AALP_AA3G146100, AALP_AA3G147200,
AALP_AA3G149400, AALP_AA3G149900, AALP_AA3G150100, AALP_AA3G151500, AALP_AA3G153900, AALP_AA3G154000, AALP_AA3G157800, AALP_AA3G157900, AALP_AA3G158500, AALP_AA3G158600, AALP_AA3G159600, AALP_AA3G163500, AALP_AA3G166300, AALP_AA3G167500, AALP_AA3G169500, AALP_AA3G170000, AALP_AA3G170100, AALP_AA3G171100, AALP_AA3G171200, AALP_AA3G173000, AALP_AA3G173100, AALP_AA3G173700, AALP_AA3G175400, AALP_AA3G175900, AALP_AA3G176200,
AALP_AA3G177800, AALP_AA3G183700, AALP_AA3G188900, AALP_AA3G189000, AALP_AA3G191600, AALP_AA3G191900, AALP_AA3G192800, AALP_AA3G192900, AALP_AA3G193300, AALP_AA3G198100, AALP_AA3G200200, AALP_AA3G203900, AALP_AA3G207400, AALP_AA3G207500, AALP_AA3G209800, AALP_AA3G209900, AALP_AA3G211200, AALP_AA3G213400, AALP_AA3G225500, AALP_AA3G226400, AALP_AA3G227900, AALP_AA3G231100, AALP_AA3G233500, AALP_AA3G236000, AALP_AA3G238400,
AALP_AA3G240000, AALP_AA3G240100, AALP_AA3G246200, AALP_AA3G249200, AALP_AA3G250400, AALP_AA3G251600, AALP_AA3G253000, AALP_AA3G253400, AALP_AA3G263700, AALP_AA3G263800, AALP_AA3G266700, AALP_AA3G269300, AALP_AA3G270400, AALP_AA3G271300, AALP_AA3G273100, AALP_AA3G274200, AALP_AA3G276400, AALP_AA3G277200, AALP_AA3G279000, AALP_AA3G280200, AALP_AA3G282700, AALP_AA3G283200, AALP_AA3G286900, AALP_AA3G289100, AALP_AA3G293000,
AALP_AA3G294300, AALP_AA3G294600, AALP_AA3G297300, AALP_AA3G300100, AALP_AA3G301900, AALP_AA3G303600, AALP_AA3G305100, AALP_AA3G309100, AALP_AA3G310700, AALP_AA3G316600, AALP_AA3G317000, AALP_AA3G317800, AALP_AA3G319400, AALP_AA3G321400, AALP_AA3G324100, AALP_AA3G329500, AALP_AA3G333100, AALP_AA3G335300, AALP_AA3G335400, AALP_AA3G336200, AALP_AA3G340400, AALP_AA3G342000, AALP_AA3G343300, AALP_AA3G344200, AALP_AA3G349700,
AALP_AA3G350400, AALP_AA3G355300, AALP_AA3G361400, AALP_AA3G364000, AALP_AA3G366900, AALP_AA3G374400, AALP_AA3G375800, AALP_AA4G002700, AALP_AA4G003500, AALP_AA4G003900, AALP_AA4G005000, AALP_AA4G005800, AALP_AA4G008800, AALP_AA4G009200, AALP_AA4G009900, AALP_AA4G010000, AALP_AA4G013500, AALP_AA4G014000, AALP_AA4G015300, AALP_AA4G017000, AALP_AA4G017400, AALP_AA4G018700, AALP_AA4G019300, AALP_AA4G022700, AALP_AA4G025300,
AALP_AA4G030400, AALP_AA4G032600, AALP_AA4G034000, AALP_AA4G036100, AALP_AA4G036200, AALP_AA4G037900, AALP_AA4G040200, AALP_AA4G041000, AALP_AA4G042700, AALP_AA4G044000, AALP_AA4G045800, AALP_AA4G046200, AALP_AA4G046600, AALP_AA4G047400, AALP_AA4G047700, AALP_AA4G048300, AALP_AA4G050200, AALP_AA4G062300, AALP_AA4G063500, AALP_AA4G063900, AALP_AA4G064100, AALP_AA4G071200, AALP_AA4G073300, AALP_AA4G073800, AALP_AA4G076100,
AALP_AA4G078200, AALP_AA4G081100, AALP_AA4G083500, AALP_AA4G085100, AALP_AA4G086100, AALP_AA4G086700, AALP_AA4G089100, AALP_AA4G092500, AALP_AA4G093200, AALP_AA4G095000, AALP_AA4G095400, AALP_AA4G101100, AALP_AA4G120000, AALP_AA4G122300, AALP_AA4G131200, AALP_AA4G131900, AALP_AA4G133000, AALP_AA4G135000, AALP_AA4G135600, AALP_AA4G136800, AALP_AA4G137500, AALP_AA4G141800, AALP_AA4G142200, AALP_AA4G143100, AALP_AA4G145800,
AALP_AA4G146300, AALP_AA4G148200, AALP_AA4G151900, AALP_AA4G152000, AALP_AA4G152700, AALP_AA4G154200, AALP_AA4G160300, AALP_AA4G161000, AALP_AA4G161200, AALP_AA4G162500, AALP_AA4G165100, AALP_AA4G168500, AALP_AA4G170200, AALP_AA4G182000, AALP_AA4G186000, AALP_AA4G186600, AALP_AA4G188900, AALP_AA4G194000, AALP_AA4G194100, AALP_AA4G202300, AALP_AA4G202500, AALP_AA4G202600, AALP_AA4G209000, AALP_AA4G211400, AALP_AA4G213600,
AALP_AA4G217600, AALP_AA4G218300, AALP_AA4G219800, AALP_AA4G221900, AALP_AA4G224000, AALP_AA4G224400, AALP_AA4G227400, AALP_AA4G232900, AALP_AA4G236400, AALP_AA4G236500, AALP_AA4G239000, AALP_AA4G240100, AALP_AA4G242700, AALP_AA4G243900, AALP_AA4G247600, AALP_AA4G248800, AALP_AA4G249500, AALP_AA4G251000, AALP_AA4G254800, AALP_AA4G254900, AALP_AA4G259700, AALP_AA4G261100, AALP_AA4G261300, AALP_AA4G263800, AALP_AA4G265400,
AALP_AA4G267400, AALP_AA4G268500, AALP_AA4G270700, AALP_AA4G272200, AALP_AA4G272400, AALP_AA4G272700, AALP_AA4G272800, AALP_AA5G005600, AALP_AA5G007700, AALP_AA5G008200, AALP_AA5G012900, AALP_AA5G014700, AALP_AA5G022500, AALP_AA5G025900, AALP_AA5G032900, AALP_AA5G042300, AALP_AA5G044400, AALP_AA5G046300, AALP_AA5G046400, AALP_AA5G048800, AALP_AA5G050300, AALP_AA5G057300, AALP_AA5G057400, AALP_AA5G059800, AALP_AA5G059900,
AALP_AA5G064300, AALP_AA5G065400, AALP_AA5G065500, AALP_AA5G068000, AALP_AA5G072600, AALP_AA5G073000, AALP_AA5G073500, AALP_AA5G074100, AALP_AA5G074700, AALP_AA5G077000, AALP_AA5G077100, AALP_AA5G077700, AALP_AA5G080700, AALP_AA5G082300, AALP_AA5G088100, AALP_AA5G093300, AALP_AA5G094000, AALP_AA5G095500, AALP_AA5G100300, AALP_AA5G103900, AALP_AA5G105400, AALP_AA5G113400, AALP_AA5G118100, AALP_AA5G121700, AALP_AA5G124100,
AALP_AA5G129200, AALP_AA5G129800, AALP_AA5G130000, AALP_AA5G133400, AALP_AA5G137400, AALP_AA5G144300, AALP_AA5G144400, AALP_AA5G147500, AALP_AA5G156300, AALP_AA5G158300, AALP_AA5G159000, AALP_AA5G159900, AALP_AA5G160100, AALP_AA5G167400, AALP_AA5G168100, AALP_AA5G171000, AALP_AA5G171900, AALP_AA5G172200, AALP_AA5G174100, AALP_AA5G174200, AALP_AA5G179700, AALP_AA5G181900, AALP_AA5G182600, AALP_AA5G182900, AALP_AA5G184700,
AALP_AA5G188000, AALP_AA5G188100, AALP_AA5G192000, AALP_AA5G195000, AALP_AA5G195200, AALP_AA5G196100, AALP_AA5G197600, AALP_AA5G199400, AALP_AA5G201100, AALP_AA5G202900, AALP_AA5G204000, AALP_AA5G207400, AALP_AA5G208000, AALP_AA5G208100, AALP_AA5G209000, AALP_AA5G209500, AALP_AA5G213600, AALP_AA5G215000, AALP_AA5G221600, AALP_AA5G225600, AALP_AA5G226800, AALP_AA5G227700, AALP_AA5G227900, AALP_AA5G230300, AALP_AA5G246600,
AALP_AA5G255700, AALP_AA5G256200, AALP_AA5G257200, AALP_AA5G260700, AALP_AA5G261100, AALP_AA5G263900, AALP_AA5G265300, AALP_AA5G269300, AALP_AA5G271700, AALP_AA5G272300, AALP_AA5G275000, AALP_AA5G275500, AALP_AA5G278800, AALP_AA5G281200, AALP_AA5G286500, AALP_AA5G290500, AALP_AA5G292000, AALP_AA6G001400, AALP_AA6G003300, AALP_AA6G006700, AALP_AA6G006800, AALP_AA6G009400, AALP_AA6G012200, AALP_AA6G012600, AALP_AA6G012700,
AALP_AA6G013500, AALP_AA6G016800, AALP_AA6G018200, AALP_AA6G025100, AALP_AA6G026400, AALP_AA6G029100, AALP_AA6G031800, AALP_AA6G034000, AALP_AA6G037700, AALP_AA6G041000, AALP_AA6G044700, AALP_AA6G045100, AALP_AA6G047100, AALP_AA6G048400, AALP_AA6G048500, AALP_AA6G049100, AALP_AA6G055000, AALP_AA6G055100, AALP_AA6G057500, AALP_AA6G058100, AALP_AA6G062700, AALP_AA6G066900, AALP_AA6G068600, AALP_AA6G070400, AALP_AA6G070500,
AALP_AA6G072900, AALP_AA6G075600, AALP_AA6G078000, AALP_AA6G079600, AALP_AA6G082800, AALP_AA6G084200, AALP_AA6G092100, AALP_AA6G104500, AALP_AA6G104900, AALP_AA6G105300, AALP_AA6G109100, AALP_AA6G112400, AALP_AA6G113900, AALP_AA6G115100, AALP_AA6G118000, AALP_AA6G125000, AALP_AA6G125900, AALP_AA6G126000, AALP_AA6G126700, AALP_AA6G132600, AALP_AA6G133000, AALP_AA6G133400, AALP_AA6G141800, AALP_AA6G142200, AALP_AA6G145300,
AALP_AA6G148200, AALP_AA6G148300, AALP_AA6G149700, AALP_AA6G150400, AALP_AA6G156200, AALP_AA6G156800, AALP_AA6G158800, AALP_AA6G161300, AALP_AA6G164400, AALP_AA6G164700, AALP_AA6G167000, AALP_AA6G168100, AALP_AA6G169800, AALP_AA6G170900, AALP_AA6G171100, AALP_AA6G172700, AALP_AA6G173900, AALP_AA6G180500, AALP_AA6G180600, AALP_AA6G181200, AALP_AA6G186700, AALP_AA6G188900, AALP_AA6G189400, AALP_AA6G191200, AALP_AA6G192000,
AALP_AA6G192600, AALP_AA6G195500, AALP_AA6G195600, AALP_AA6G198300, AALP_AA6G202000, AALP_AA6G203800, AALP_AA6G205600, AALP_AA6G209600, AALP_AA6G211200, AALP_AA6G211400, AALP_AA6G212300, AALP_AA6G215400, AALP_AA6G217800, AALP_AA6G219100, AALP_AA6G222900, AALP_AA6G228700, AALP_AA6G229400, AALP_AA6G229500, AALP_AA6G229900, AALP_AA6G230600, AALP_AA6G237100, AALP_AA6G237400, AALP_AA6G241100, AALP_AA6G241800, AALP_AA6G245100,
AALP_AA6G245900, AALP_AA6G249300, AALP_AA6G249400, AALP_AA6G255300, AALP_AA6G260100, AALP_AA6G261700, AALP_AA6G263000, AALP_AA6G268200, AALP_AA6G268700, AALP_AA6G270100, AALP_AA6G275100, AALP_AA6G275200, AALP_AA6G276500, AALP_AA6G276600, AALP_AA6G282000, AALP_AA6G285100, AALP_AA6G286400, AALP_AA6G286700, AALP_AA6G287300, AALP_AA6G287800, AALP_AA6G289000, AALP_AA6G289400, AALP_AA6G295200, AALP_AA6G297700, AALP_AA6G297800,
AALP_AA6G299500, AALP_AA6G299800, AALP_AA6G299900, AALP_AA6G300000, AALP_AA6G302300, AALP_AA6G304700, AALP_AA6G305900, AALP_AA6G306900, AALP_AA6G308000, AALP_AA6G309800, AALP_AA6G313800, AALP_AA6G314900, AALP_AA6G317100, AALP_AA6G318000, AALP_AA6G319200, AALP_AA6G320400, AALP_AA6G321600, AALP_AA6G333700, AALP_AA6G334000, AALP_AA6G335800, AALP_AA6G337800, AALP_AA6G338100, AALP_AA6G341400, AALP_AA6G342300, AALP_AA6G344700,
AALP_AA6G347000, AALP_AA6G348800, AALP_AA6G353300, AALP_AA7G005000, AALP_AA7G009100, AALP_AA7G012900, AALP_AA7G014100, AALP_AA7G015900, AALP_AA7G016600, AALP_AA7G018700, AALP_AA7G020000, AALP_AA7G021100, AALP_AA7G021200, AALP_AA7G021500, AALP_AA7G024900, AALP_AA7G028100, AALP_AA7G030000, AALP_AA7G031300, AALP_AA7G031500, AALP_AA7G031600, AALP_AA7G038400, AALP_AA7G038600, AALP_AA7G040800, AALP_AA7G041300, AALP_AA7G042500,
AALP_AA7G051800, AALP_AA7G052300, AALP_AA7G054000, AALP_AA7G056400, AALP_AA7G057100, AALP_AA7G057700, AALP_AA7G058500, AALP_AA7G059800, AALP_AA7G060400, AALP_AA7G061700, AALP_AA7G063400, AALP_AA7G067500, AALP_AA7G068200, AALP_AA7G068500, AALP_AA7G070100, AALP_AA7G073800, AALP_AA7G077500, AALP_AA7G078100, AALP_AA7G078500, AALP_AA7G079300, AALP_AA7G080900, AALP_AA7G081500, AALP_AA7G085100, AALP_AA7G085200, AALP_AA7G085700,
AALP_AA7G086800, AALP_AA7G087600, AALP_AA7G088300, AALP_AA7G089800, AALP_AA7G090300, AALP_AA7G091500, AALP_AA7G093000, AALP_AA7G093200, AALP_AA7G095300, AALP_AA7G096000, AALP_AA7G100900, AALP_AA7G101800, AALP_AA7G103700, AALP_AA7G103800, AALP_AA7G104700, AALP_AA7G107200, AALP_AA7G110400, AALP_AA7G111100, AALP_AA7G116000, AALP_AA7G119400, AALP_AA7G122800, AALP_AA7G124200, AALP_AA7G124500, AALP_AA7G124700, AALP_AA7G124800,
AALP_AA7G125400, AALP_AA7G126200, AALP_AA7G128900, AALP_AA7G133200, AALP_AA7G133300, AALP_AA7G137800, AALP_AA7G138100, AALP_AA7G139200, AALP_AA7G141300, AALP_AA7G142300, AALP_AA7G145700, AALP_AA7G145900, AALP_AA7G146800, AALP_AA7G147900, AALP_AA7G148000, AALP_AA7G149300, AALP_AA7G150100, AALP_AA7G158900, AALP_AA7G159000, AALP_AA7G163400, AALP_AA7G165700, AALP_AA7G166100, AALP_AA7G167200, AALP_AA7G168800, AALP_AA7G175000,
AALP_AA7G180600, AALP_AA7G182400, AALP_AA7G189400, AALP_AA7G191000, AALP_AA7G191100, AALP_AA7G191800, AALP_AA7G193600, AALP_AA7G193900, AALP_AA7G198100, AALP_AA7G201000, AALP_AA7G201500, AALP_AA7G202400, AALP_AA7G202600, AALP_AA7G202700, AALP_AA7G202800, AALP_AA7G205600, AALP_AA7G219700, AALP_AA7G229900, AALP_AA7G232000, AALP_AA7G233000, AALP_AA7G233900, AALP_AA7G235400, AALP_AA7G237400, AALP_AA7G238200, AALP_AA7G238300,
AALP_AA7G247500, AALP_AA7G247600, AALP_AA7G248700, AALP_AA7G255900, AALP_AA7G256200, AALP_AA7G265900, AALP_AA7G266400, AALP_AA7G267800, AALP_AA7G268000, AALP_AA7G269200, AALP_AA7G269300, AALP_AA7G270100, AALP_AA7G271400, AALP_AA7G273900, AALP_AA7G274400, AALP_AA7G275300, AALP_AA7G275400, AALP_AA8G002700, AALP_AA8G003200, AALP_AA8G003300, AALP_AA8G004000, AALP_AA8G004700, AALP_AA8G005400, AALP_AA8G005800, AALP_AA8G005900,
AALP_AA8G007600, AALP_AA8G011300, AALP_AA8G012000, AALP_AA8G012800, AALP_AA8G012900, AALP_AA8G020700, AALP_AA8G020800, AALP_AA8G025200, AALP_AA8G026300, AALP_AA8G026600, AALP_AA8G026700, AALP_AA8G026900, AALP_AA8G029000, AALP_AA8G030900, AALP_AA8G034100, AALP_AA8G036000, AALP_AA8G036300, AALP_AA8G041200, AALP_AA8G042700, AALP_AA8G044400, AALP_AA8G049900, AALP_AA8G050100, AALP_AA8G050200, AALP_AA8G050700, AALP_AA8G052200,
AALP_AA8G053000, AALP_AA8G055800, AALP_AA8G056100, AALP_AA8G056200, AALP_AA8G059500, AALP_AA8G061500, AALP_AA8G062900, AALP_AA8G063000, AALP_AA8G063100, AALP_AA8G064500, AALP_AA8G068100, AALP_AA8G072100, AALP_AA8G073800, AALP_AA8G078500, AALP_AA8G081700, AALP_AA8G083500, AALP_AA8G084800, AALP_AA8G084900, AALP_AA8G086000, AALP_AA8G087100, AALP_AA8G087200, AALP_AA8G087800, AALP_AA8G088900, AALP_AA8G090000, AALP_AA8G090600,
AALP_AA8G092100, AALP_AA8G093400, AALP_AA8G095300, AALP_AA8G097100, AALP_AA8G102800, AALP_AA8G105600, AALP_AA8G106900, AALP_AA8G108600, AALP_AA8G110900, AALP_AA8G113000, AALP_AA8G115000, AALP_AA8G116900, AALP_AA8G118600, AALP_AA8G119600, AALP_AA8G122100, AALP_AA8G127000, AALP_AA8G131100, AALP_AA8G131500, AALP_AA8G132300, AALP_AA8G135500, AALP_AA8G137900, AALP_AA8G144200, AALP_AA8G155400, AALP_AA8G157000, AALP_AA8G159300,
AALP_AA8G162300, AALP_AA8G162600, AALP_AA8G164400, AALP_AA8G165300, AALP_AA8G165400, AALP_AA8G171200, AALP_AA8G172200, AALP_AA8G175000, AALP_AA8G178000, AALP_AA8G180500, AALP_AA8G182000, AALP_AA8G184300, AALP_AA8G184900, AALP_AA8G186500, AALP_AA8G186800, AALP_AA8G186900, AALP_AA8G187200, AALP_AA8G188800, AALP_AA8G189000, AALP_AA8G197600, AALP_AA8G198000, AALP_AA8G204600, AALP_AA8G204800, AALP_AA8G204900, AALP_AA8G206800,
AALP_AA8G208300, AALP_AA8G209000, AALP_AA8G210200, AALP_AA8G211300, AALP_AA8G218100, AALP_AA8G220700, AALP_AA8G221700, AALP_AA8G221800, AALP_AA8G225100, AALP_AA8G228300, AALP_AA8G232700, AALP_AA8G238900, AALP_AA8G240800, AALP_AA8G242400, AALP_AA8G244500, AALP_AA8G244800, AALP_AA8G249200, AALP_AA8G249800, AALP_AA8G254900, AALP_AA8G255700, AALP_AA8G258300, AALP_AA8G259700, AALP_AA8G260700, AALP_AA8G262300, AALP_AA8G264000,
AALP_AA8G264400, AALP_AA8G272900, AALP_AA8G273500, AALP_AA8G277100, AALP_AA8G279700, AALP_AA8G281100, AALP_AA8G285400, AALP_AA8G285500, AALP_AA8G286300, AALP_AA8G288600, AALP_AA8G293200, AALP_AA8G295200, AALP_AA8G300500, AALP_AA8G301500, AALP_AA8G305200, AALP_AA8G306200, AALP_AA8G306300, AALP_AA8G307900, AALP_AA8G309300, AALP_AA8G311700, AALP_AA8G313700, AALP_AA8G317300, AALP_AA8G322900, AALP_AA8G323400, AALP_AA8G328300,
AALP_AA8G328400, AALP_AA8G337200, AALP_AA8G337500, AALP_AA8G348900, AALP_AA8G350900, AALP_AA8G355600, AALP_AA8G361800, AALP_AA8G365300, AALP_AA8G366200, AALP_AA8G367500, AALP_AA8G369400, AALP_AA8G372600, AALP_AA8G374600, AALP_AA8G375300, AALP_AA8G375900, AALP_AA8G380600, AALP_AA8G382300, AALP_AA8G386200, AALP_AA8G391100, AALP_AA8G391500, AALP_AA8G391700, AALP_AA8G393900, AALP_AA8G394200, AALP_AA8G398900, AALP_AA8G401700,
AALP_AA8G406000, AALP_AA8G407400, AALP_AA8G409900, AALP_AA8G411200, AALP_AA8G412700, AALP_AA8G412800, AALP_AA8G414100, AALP_AA8G421300, AALP_AA8G424000, AALP_AA8G425900, AALP_AA8G426500, AALP_AA8G427100, AALP_AA8G430900, AALP_AA8G432000, AALP_AA8G432900, AALP_AA8G433000, AALP_AA8G437400, AALP_AA8G439600, AALP_AA8G440500, AALP_AA8G441600, AALP_AA8G442400, AALP_AA8G443600, AALP_AA8G446400, AALP_AA8G447200, AALP_AA8G452100,
AALP_AA8G454400, AALP_AA8G456200, AALP_AA8G461300, AALP_AA8G465100, AALP_AA8G467600, AALP_AA8G474500, AALP_AA8G475100, AALP_AA8G476800, AALP_AA8G477700, AALP_AA8G479000, AALP_AA8G480900, AALP_AA8G481600, AALP_AA8G484500, AALP_AA8G489100, AALP_AA8G491200, AALP_AA8G492400, AALP_AA8G493600, AALP_AA8G494300, AALP_AA8G495000, AALP_AA8G495100, AALP_AA8G497000, AALP_AA8G497700, AALP_AA8G499100, AALP_AA8G499200, AALP_AA8G502200,
AALP_AA8G502500, AALP_AA8G502700, AALP_AA8G505300, AALP_AA8G507700, AALP_AA8G508300, AALP_AA8G509600, AALP_AA8G510900, AALP_AA8G511000, AALP_AA8G511600, AALP_AAs38924U000100, AALP_AAs39056U000300, AALP_AAs39056U000400, AALP_AAs39239U000100, AALP_AAs39294U000100, AALP_AAs39419U000100, AALP_AAs40050U000100, AALP_AAs40209U000100, AALP_AAs40485U000100, AALP_AAs40498U000900, AALP_AAs40983U000100, AALP_AAs41372U000100, AALP_AAs41372U000200, AALP_AAs41740U000200, AALP_AAs41869U000100, AALP_AAs41929U000200,
AALP_AAs42001U000100, AALP_AAs42226U000300, AALP_AAs42506U000100, AALP_AAs42616U000100, AALP_AAs42697U000100, AALP_AAs43149U000100, AALP_AAs43195U000100, AALP_AAs43269U000100, AALP_AAs44256U000300, AALP_AAs44455U000100, AALP_AAs44594U000100, AALP_AAs44594U000200, AALP_AAs44740U000100, AALP_AAs44880U000200, AALP_AAs44920U000400, AALP_AAs44946U000200, AALP_AAs45037U000200, AALP_AAs45078U000400, AALP_AAs45079U000100, AALP_AAs45280U000100, AALP_AAs45940U000100, AALP_AAs45999U000100, AALP_AAs46587U000100, AALP_AAs46654U000100, AALP_AAs46730U000200,
AALP_AAs46761U000100, AALP_AAs47289U000200, AALP_AAs47492U000400, AALP_AAs47927U000100, AALP_AAs47984U000100, AALP_AAs48179U000300, AALP_AAs48252U000800, AALP_AAs48293U000100, AALP_AAs48859U000100, AALP_AAs49362U000300, AALP_AAs49655U000100, AALP_AAs49668U000100, AALP_AAs49767U000200, AALP_AAs49767U000400, AALP_AAs50152U000100, AALP_AAs50226U000100, AALP_AAs50312U000200, AALP_AAs50770U000100, AALP_AAs50850U000300, AALP_AAs51685U000100, AALP_AAs51708U000100, AALP_AAs51720U000500, AALP_AAs51730U000100, AALP_AAs51800U000400, AALP_AAs51800U000500,
AALP_AAs51909U000100, AALP_AAs52006U000300, AALP_AAs52495U000100, AALP_AAs52520U000200, AALP_AAs52695U000100, AALP_AAs52786U000600, AALP_AAs52811U000100, AALP_AAs52993U000100, AALP_AAs53425U000100, AALP_AAs53541U000100, AALP_AAs53620U000200, AALP_AAs53760U000100, AALP_AAs54771U000100, AALP_AAs55026U000400, AALP_AAs55026U000500, AALP_AAs55428U000200, AALP_AAs55477U000100, AALP_AAs55560U001500, AALP_AAs55694U000100, AALP_AAs55890U000100, AALP_AAs56077U000100, AALP_AAs56774U000300, AALP_AAs56901U000700, AALP_AAs56943U000100, AALP_AAs58182U000100,
AALP_AAs58197U000200, AALP_AAs58349U000100, AALP_AAs58398U000100, AALP_AAs58859U000300, AALP_AAs59053U000100, AALP_AAs59458U000200, AALP_AAs59482U000200, AALP_AAs59619U000100, AALP_AAs59619U000200, AALP_AAs59973U000100, AALP_AAs60231U000100, AALP_AAs60231U000200, AALP_AAs60715U000600, AALP_AAs60890U000400, AALP_AAs60946U000300, AALP_AAs61004U000100, AALP_AAs61025U000200, AALP_AAs61025U000300, AALP_AAs61185U000200, AALP_AAs61551U000200, AALP_AAs61625U000200, AALP_AAs61805U000100, AALP_AAs62140U000300, AALP_AAs62636U000100, AALP_AAs62936U000100,
AALP_AAs63066U000100, AALP_AAs63144U000100, AALP_AAs63292U000100, AALP_AAs63807U000100, AALP_AAs64066U000200, AALP_AAs64941U000100, AALP_AAs64964U000100, AALP_AAs65930U000100, AALP_AAs65934U000800, AALP_AAs66174U000100, AALP_AAs66709U000100, AALP_AAs66747U000700, AALP_AAs66767U000100, AALP_AAs66813U000100, AALP_AAs67063U000100, AALP_AAs67063U000300, AALP_AAs67142U000200, AALP_AAs67164U000100, AALP_AAs67532U000100, AALP_AAs67532U000300, AALP_AAs67532U001000, AALP_AAs67539U000400, AALP_AAs67539U000500, AALP_AAs67608U000100, AALP_AAs67613U000100,
AALP_AAs67696U000300, AALP_AAs67788U000100, AALP_AAs67825U000100, AALP_AAs67875U000300, AALP_AAs67893U000100, AALP_AAs67983U000100, AALP_AAs67984U000200, AALP_AAs68017U000300, AALP_AAs68065U000100, AALP_AAs68488U000900, AALP_AAs68684U000100, AALP_AAs68711U000100, AALP_AAs68826U000100, AALP_AAs69573U000100, AALP_AAs69811U000200, AALP_AAs69829U000200, AALP_AAs70172U000100, AALP_AAs70527U000200, AALP_AAs70543U000100, AALP_AAs70678U000100, AALP_AAs71109U000200, AALP_AAs71119U000100, AALP_AAs71350U000100, AALP_AAs71510U000100, AALP_AAs71535U000100,
AALP_AAs71648U000200, AALP_AAs71926U000100, AALP_AAs72209U000200, AALP_AAs72259U000100, AALP_AAs72757U000200, AALP_AAs72951U000400, AALP_AAs73017U000200, AALP_AAs73115U000100, AALP_AAs73427U000100, AALP_AAs73797U000100, AALP_AAs74096U000500, AALP_AAs74350U000100, AALP_AAs74511U000100, AALP_AAs74554U000100
